thiazole component of thiamine diphosphate biosynthesis II

Organism: Bifidobacterium breve 689b
Source: Bifidobacterium_breve_689b_PGDB PathoLogic 1.0 (computationally predicted pathway/genome database)

Identifier: PWY-6891
Synonyms: 2-(2-carboxy-4-methylthiazol-5-yl)ethyl phosphate biosynthesis
Pathway class: Thiazole Biosynthesis
Linked pathways: 5-amino-1-(5-phospho-β-D-ribosyl)imidazole -> 5-Aminoimidazole Ribonucleotide Biosynthesis
Evidence: computational

Steps:
1. L-cysteine + an [L-cysteine desulfurase]-L-cysteine => L-alanine + an [L-cysteine desulfurase]-S-sulfanyl-L-cysteine (EC 2.8.1.7; RXN0-308)
   part of the overall reaction L-cysteine + a [ThiI sulfur-carrier protein]-L-cysteine => L-alanine + a [ThiI sulfur-carrier protein]-S-sulfanyl-L-cysteine
   enzyme: IscS-like cysteine desulfurase, encoded by iscS (KFKCNJGC_01266)
   enzyme: putative cysteine desulfurase, encoded by csd (KFKCNJGC_00938)
2. a [ThiS sulfur-carrier protein] + ATP + H+ => a carboxy-adenylated-[ThiS sulfur-carrier protein] + diphosphate (EC 2.7.7.73; RXN-9789)
   no enzyme is linked to this step in the database
3. an [L-cysteine desulfurase]-S-sulfanyl-L-cysteine + a carboxy-adenylated-[ThiS sulfur-carrier protein] + a reduced two electron carrier => a thiocarboxylated-[ThiS sulfur-carrier protein] + an [L-cysteine desulfurase]-L-cysteine + AMP + an oxidized electron carrier + 2 H+ (RXN-12621)
   part of the overall reaction L-cysteine + a carboxy-adenylated-[ThiS sulfur-carrier protein] + a reduced two electron carrier => L-alanine + a thiocarboxylated-[ThiS sulfur-carrier protein] + AMP + an oxidized electron carrier + 2 H+
   enzyme: IscS-like cysteine desulfurase, encoded by iscS (KFKCNJGC_01266)
   enzyme: putative cysteine desulfurase, encoded by csd (KFKCNJGC_00938)
   follows step 1
4. H+ + pyruvate + D-glyceraldehyde 3-phosphate => 1-deoxy-D-xylulose 5-phosphate + CO2 (EC 2.2.1.7; DXS-RXN)
   enzyme: 1-deoxy-D-xylulose-5-phosphate synthase, encoded by dxs (KFKCNJGC_00571)
5. glycine + dioxygen => 2-iminoacetate + hydrogen peroxide + H+ (RXN-12614)
   no enzyme is linked to this step in the database
6. 1-deoxy-D-xylulose 5-phosphate + 2-iminoacetate + a thiocarboxylated-[ThiS sulfur-carrier protein] => 2-[(2R,5Z)-2-carboxy-4-methylthiazol-5(2H)-ylidene]ethyl phosphate + 2 H2O + a [ThiS sulfur-carrier protein] (EC 2.8.1.10; THIAZOLSYN2-RXN)
   enzyme: Thiazole synthase, encoded by thiG (KFKCNJGC_00718)
   follows step 4, 3
7. 2-[(2R,5Z)-2-carboxy-4-methylthiazol-5(2H)-ylidene]ethyl phosphate => 2-(2-carboxy-4-methylthiazol-5-yl)ethyl phosphate (EC 5.3.99.10; RXN-12609)
   no enzyme is linked to this step in the database

Genes (4): iscS, csd, dxs, thiG
